Xylene degradation in Bradyrhizobium sp. S23321
Subsystem of Path2Models BMID000000141556, a genome-scale metabolic model of Bradyrhizobium sp. S23321. It holds 4 reactions and 7 genes.
The model assigns no subsystems; reactions are grouped by the KEGG pathway of their KEGG reaction, so a group may be only a fragment of its pathway. Arrows are two-way because the pipeline did not curate directions.

1. 3-Methylcatechol:oxygen 2,3-oxidoreductase(decyclizing) (MNXR54912_i), EC 1.13.11.-, 1.13.11.2
   H(+) + 2-Hydroxy-6-keto-2,4-heptadienoate ⇌ 3-methylcatechol + dioxygen  (intracellular)
   Genes: S23_44230
   KEGG R04089

2. R05247 (MNXR15981_i), EC 1.13.11.-, 1.14.12.-
   H(+) + NADH(2-) + dioxygen + p-cumate ⇌ cis-5,6-dihydroxy-4-isopropylcyclohexa-1,3-dienecarboxylate + NAD(+)  (intracellular)
   Genes: S23_51680
   KEGG R05247

3. 4-Methylcatechol:oxygen 2,3-oxidoreductase(decyclizing) (MNXR54920_i), EC 1.13.11.2
   H(+) + 2-Hydroxy-5-methyl-cis,cis-muconic semialdehyde ⇌ dioxygen + 4-methylcatechol  (intracellular)
   Genes: S23_44230
   KEGG R05295

4. 2-Hydroxy-5-methyl-cis,cis-muconate 2-Oxo-5-methyl-cis-muconate isomerase (MNXR30526_i), EC 5.3.2.-
   2-Hydroxy-5-methyl-cis,cis-muconate ⇌ 5-methyl-2-oxo-3-hexene-1,6-dioate  (intracellular)
   Genes: S23_23040 or S23_30260 or S23_32320 or S23_42350 or S23_60870
   KEGG R05389